AGORA2 Acinetobacter baumannii LAC 4: Folate metabolism
Organism: Acinetobacter baumannii LAC 4
22 reactions and 16 genes.

- chorismate + L-glutamine -> 4-amino-4-deoxychorismate + L-glutamate in the cytosol. 4-amino-4-deoxychorismate synthase (EC 2.6.1.85), encoded by RR41_RS05630 or RR41_RS05630 or RR41_RS15795.
- 4-amino-4-deoxychorismate -> 4-Aminobenzoate + H+ + Pyruvate in the cytosol. 4-aminobenzoate synthase (EC 4.1.3.38), encoded by RR41_RS04800.
- 2-Amino-4-hydroxy-6-hydroxymethyl-7,8-dihydropteridine + 4-Aminobenzoate -> Dihydropteroate + H2O in the cytosol. dihydropteroate synthase (EC 2.5.1.15), encoded by RR41_RS04190.
- ATP + Dihydropteroate + L-glutamate -> ADP + 7,8-Dihydrofolate + H+ + phosphate in the cytosol. dihydrofolate synthase (EC 6.3.2.12), encoded by RR41_RS03150 and RR41_RS03150.
- 7,8-Dihydrofolate + NADP+ <-> Folate + NADPH in the cytosol. dihydrofolate reductase (EC 1.5.1.3), encoded by RR41_RS16690.
- 7,8-Dihydrofolate + H+ + NADPH <-> NADP+ + 5,6,7,8-Tetrahydrofolate in the cytosol. Dihydrofolate Reductase (EC 1.5.1.3), encoded by RR41_RS16690.
- ATP + L-glutamate + 5,6,7,8-Tetrahydrofolate -> ADP + H+ + phosphate + Tetrahydrofolyl-[Glu](2) in the cytosol. TetrahydrofolateL-glutamate gamma-ligase (ADP-forming) (EC 6.3.2.17), encoded by RR41_RS03150 and RR41_RS03150.
- 2-Amino-4-hydroxy-6-hydroxymethyl-7,8-dihydropteridine diphosphate + 4-Aminobenzoate -> Dihydropteroate + Diphosphate in the cytosol. dihydropteroate synthase (EC 2.5.1.15), encoded by RR41_RS04190.
- 10-Formyltetrahydrofolate + ATP + 4 L-glutamate -> 10-formyltetrahydrofolate-[Glu](5) + ADP + 3 H2O + H+ + phosphate in the cytosol. Folylpolyglutamate Synthetase (10Fthf) (EC 6.3.2.17), encoded by RR41_RS03150 and RR41_RS03150.
- 7,8-dihydroneopterin 3-triphosphate(4-) + 3 H2O -> Dihydroneopterin + 2 H+ + 3 phosphate in the cytosol. alkaline phosphatase (Dihydroneopterin) (EC 3.1.3.1), encoded by RR41_RS16655.
- Dihydroneopterin -> 2-Amino-4-hydroxy-6-hydroxymethyl-7,8-dihydropteridine + glycolaldehyde in the cytosol. dihydroneopterin aldolase (EC 4.1.2.25), encoded by RR41_RS06915.
- 2-Amino-4-hydroxy-6-hydroxymethyl-7,8-dihydropteridine + ATP -> 2-Amino-4-hydroxy-6-hydroxymethyl-7,8-dihydropteridine diphosphate + AMP + H+ in the cytosol. 2-amino-4-hydroxy-6-hydroxymethyldihydropteridine diphosphokinase (EC 2.7.6.3), encoded by RR41_RS16055 or RR41_RS06920.
- meso-2,6-Diaminoheptanedioate + H2O + NADP+ <-> H+ + L-2-Amino-6-oxopimelate + NADPH + Ammonium in the cytosol. Meso-diaminopimelate D-dehydrogenase (EC 1.4.1.16), no gene assigned.
- 5-formyltetrahydrofolate(2-) + ATP -> ADP + 5,10-Methenyltetrahydrofolate + phosphate in the cytosol. 5-Formethyltetrahydrofolate Cyclo-Ligase (EC 6.3.3.2), encoded by RR41_RS09105.
- H2O + 5,10-Methenyltetrahydrofolate <-> 10-Formyltetrahydrofolate + H+ in the cytosol. Methenyltetrahydrofolate Cyclohydrolase (EC 3.5.4.9), encoded by RR41_RS04225 and RR41_RS04225.
- 10-Formyltetrahydrofolate + H2O -> Formate + H+ + 5,6,7,8-Tetrahydrofolate in the cytosol. formyltetrahydrofolate deformylase (EC 3.5.1.10), encoded by RR41_RS16720.
- 5,10-Methylenetetrahydrofolate + NADP+ <-> 5,10-Methenyltetrahydrofolate + NADPH in the cytosol. Methylenetetrahydrofolate Dehydrogenase (NADP) (EC 1.5.1.5), encoded by RR41_RS04225 and RR41_RS04225.
- 5-Methyltetrahydrofolate + NADP+ <-> 2 H+ + 5,10-Methylenetetrahydrofolate + NADPH in the cytosol. methylenetetrahydrofolate reductase NADPH2 (EC 1.5.1.20), encoded by RR41_RS05725 or RR41_RS13315.
- GTP + H2O -> Formamidopyrimidine nucleoside triphosphate in the cytosol. GTP 7, 8-8, 9-Dihydrolase (EC 3.5.4.16), encoded by RR41_RS05580.
- Formamidopyrimidine nucleoside triphosphate + H2O -> 2,5-Diaminopyrimidine nucleoside triphosphate + Formate + H+ in the cytosol. Formamidopyrimidine Nucleoside Triphosphate 7, 8-8, 9-Dihydrolase (EC 3.5.4.16), encoded by RR41_RS05580.
- 2,5-Diaminopyrimidine nucleoside triphosphate -> 2,5-Diamino-6-(5-triphosphoryl-3,4-trihydroxy-2-oxopentyl)- amino-4-oxopyrimidine in the cytosol. GTP 7, 8-8, 9-Dihydrolase (EC 3.5.4.16), encoded by RR41_RS05580.
- 7,8-dihydroneopterin 3-triphosphate(4-) + H2O -> 2,5-Diamino-6-(5-triphosphoryl-3,4-trihydroxy-2-oxopentyl)- amino-4-oxopyrimidine in the cytosol. 2-Amino-4-Hydroxy-6- (Erythro-1, 2, 3-Trihydroxypropyl) Dihydropteridine Triphosphate 7, 8-8, 9-Dihydrolase (EC 3.5.4.16), encoded by RR41_RS05580.

Genes: RR41_RS04800, RR41_RS05630, RR41_RS15795, RR41_RS16655, RR41_RS16690, RR41_RS03150, RR41_RS06915, RR41_RS04190, RR41_RS09105, RR41_RS16720, RR41_RS16055, RR41_RS06920, RR41_RS05725, RR41_RS13315, RR41_RS04225, RR41_RS05580